3',5'-cyclic AMP degradation in Crypturellus undulatus

Class: Purine metabolism. Proteins placed by automatic annotation (unreviewed entries).

Sub-pathway: AMP from 3',5'-cyclic AMP
Step 1 of 1: 3',5'-cyclic-AMP phosphodiesterase (EC 3.1.4.53). Genes: Pde4d_0 (CRYUND_R13793, A0A7K4LGR7)
  3',5'-cyclic AMP + H2O = AMP + H(+) [RHEA:25277]
